One subsystem of EMBL GEMs Thermoanaerobacter kivui DSM 2030 LKT 1, a genome-scale metabolic model of Thermoanaerobacter kivui DSM 2030 LKT 1: 6 reactions and 5 genes.
The model file names no subsystems; reactions are grouped by the subsystem or pathway that their identifiers have in BiGG, VMH, KEGG or MetaCyc, so a group may be only a fragment of its pathway.

- H2O + 3'-AMP → Adenosine + Phosphate in the cytosol. 3  nucleotidase  3  AMP (EC 3.1.3.6), encoded by WP_049684459.1.
- H2O + 3'-UMP → Phosphate + Uridine in the cytosol. 3  nucleotidase  3  UMP (EC 3.1.3.6), encoded by WP_049684459.1.
- H2O + 3'-cmp → Cytidine + Phosphate in the cytosol. 3  nucleotidase  3  cMP (EC 3.1.3.6), encoded by WP_049684459.1.
- H2O + 3'-GMP → Guanosine + Phosphate in the cytosol. 3  nucleotidase  guanosine 3  phosphate (EC 3.1.3.6), encoded by WP_049684459.1.
- ATP + N2-Formyl-N1-(5-phospho-D-ribosyl)glycinamide + L-Glutamine + H2O → ADP + 2-(Formamido)-N1-(5-phospho-D-ribosyl)acetamidine + L-Glutamate + 2 H+ + Phosphate in the cytosol. Phosphoribosylformylglycinamidine synthase (EC 6.3.5.3), encoded by WP_049684665.1 and WP_049684666.1 and WP_049684667.1.
- ATP + 2-(Formamido)-N1-(5-phospho-D-ribosyl)acetamidine → ADP + 5-amino-1-(5-phospho-D-ribosyl)imidazole + H+ + Phosphate in the cytosol. Phosphoribosylaminoimidazole synthetase (EC 6.3.3.1), encoded by WP_049684669.1.

Subsystem: Nucleotides and nucleic acids